Tricarboxylic acid cycle in Aspergillus indologenus CBS 114.80

Class: Carbohydrate metabolism. Proteins placed by automatic annotation (unreviewed entries).

Sub-pathway: succinate from succinyl-CoA (ligase route)
Step 1 of 1: succinate--CoA ligase (ADP-forming) (EC 6.2.1.5). Genes: BP00DRAFT_446554 (A0A2V5I3U8), BP00DRAFT_429113 (A0A2V5J2F4)
  succinate + ATP + CoA = succinyl-CoA + ADP + phosphate [RHEA:17661]

Sub-pathway: fumarate from succinate (eukaryal route)
Step 1 of 1: succinate dehydrogenase (EC 1.3.5.1). Genes: BP00DRAFT_430559 (A0A2V5HVR4), BP00DRAFT_338543 (A0A2V5IAE3)
  a quinone + succinate = fumarate + a quinol [RHEA:40523]
